D-alanine biosynthesis in Clostridium sartagoforme AAU1

Class: Amino-acid biosynthesis. Proteins placed by automatic annotation (unreviewed entries).

Sub-pathway: D-alanine from L-alanine
Step 1 of 1: alanine racemase (EC 5.1.1.1). Genes: alr (A500_02806, R9CES9)
  L-alanine = D-alanine [RHEA:20249]
